Clade-specific metabolism > Brassicaceae > glucosinolate degradation > nitrilase
Tarenaya hassleriana, MapMan bin assignment (PLAZA 5.0)

Identifier: 30.1.2.5
Parent bin: Clade-specific metabolism > Brassicaceae > glucosinolate degradation

Genes assigned to this bin (1):
- THA.LOC104810929
